Adenosylcobalamin biosynthesis in Pseudomonas abietaniphila

Class: Cofactor biosynthesis. Proteins placed by automatic annotation (unreviewed entries).

Sub-pathway: cob(II)yrinate a,c-diamide from sirohydrochlorin (anaerobic route)
Step 6 of 10: cobalt-precorrin-5B (C(1))-methyltransferase (EC 2.1.1.195). Genes: cbiD (SAMN05216605_103298, A0A1G7XIK7)
  Co-precorrin-5B + S-adenosyl-L-methionine = Co-precorrin-6A + S-adenosyl-L-homocysteine [RHEA:26285]

Sub-pathway: precorrin-2 from uroporphyrinogen III
Step 1 of 1: uroporphyrinogen-III C-methyltransferase (EC 2.1.1.107); precorrin-2 dehydrogenase (EC 1.3.1.76); sirohydrochlorin ferrochelatase (EC 4.99.1.4). Genes: cysG (SAMN05216605_111179, A0A1G8IVX1)
  uroporphyrinogen III + 2 S-adenosyl-L-methionine = precorrin-2 + 2 S-adenosyl-L-homocysteine + H(+) [RHEA:32459]
  precorrin-2 + NAD(+) = sirohydrochlorin + NADH + 2 H(+) [RHEA:15613]
  siroheme + 2 H(+) = sirohydrochlorin + Fe(2+) [RHEA:24360]

Sub-pathway: cob(II)yrinate a,c-diamide from precorrin-2 (aerobic route)
Step 1 of 10: precorrin-2 C(20)-methyltransferase (EC 2.1.1.130). Genes: SAMN05216605_103304 (A0A1G7XJS3)
  precorrin-2 + S-adenosyl-L-methionine = precorrin-3A + S-adenosyl-L-homocysteine + H(+) [RHEA:16841]
Step 9 of 10: hydrogenobyrinic acid a,c-diamide synthase (glutamine-hydrolyzing) (EC 6.3.5.9). Genes: cobB (SAMN05216605_106105, A0A1G8BYX2)
  hydrogenobyrinate + 2 L-glutamine + 2 ATP + 2 H2O = hydrogenobyrinate a,c-diamide + 2 L-glutamate + 2 ADP + 2 phosphate + 2 H(+) [RHEA:12544]

Sub-pathway: adenosylcobalamin from cob(II)yrinate a,c-diamide
Step 2 of 7: corrinoid adenosyltransferase (EC 2.5.1.17). Genes: SAMN05216605_106106 (A0A1G8BZ40), SAMN05216605_1127 (A0A1G8JBH3)
  2 cob(II)alamin + reduced [electron-transfer flavoprotein] + 2 ATP = 2 adenosylcob(III)alamin + 2 triphosphate + oxidized [electron-transfer flavoprotein] + 3 H(+) [RHEA:28671]
  2 cob(II)yrinate a,c diamide + reduced [electron-transfer flavoprotein] + 2 ATP = 2 adenosylcob(III)yrinate a,c-diamide + 2 triphosphate + oxidized [electron-transfer flavoprotein] + 3 H(+) [RHEA:11528]
Step 5 of 7: adenosylcobinamide-phosphate guanylyltransferase (EC 2.7.7.62); adenosylcobinamide kinase (EC 2.7.1.156). Genes: SAMN05216605_106100 (A0A1G8BYS9)
  adenosylcob(III)inamide phosphate + GTP + H(+) = adenosylcob(III)inamide-GDP + diphosphate [RHEA:22712]
  adenosylcob(III)inamide + GTP = adenosylcob(III)inamide phosphate + GDP + H(+) [RHEA:15765]
  adenosylcob(III)inamide + ATP = adenosylcob(III)inamide phosphate + ADP + H(+) [RHEA:15769]
Step 7 of 7: adenosylcobinamide-GDP ribazoletransferase (EC 2.7.8.26). Genes: cobS (SAMN05216605_10697, A0A1G8BZH1)
  alpha-ribazole 5'-phosphate + adenosylcob(III)inamide-GDP = adenosylcob(III)alamin 5'-phosphate + GMP + H(+) [RHEA:23560]
  alpha-ribazole + adenosylcob(III)inamide-GDP = adenosylcob(III)alamin + GMP + H(+) [RHEA:16049]

Not placed at a step:
Member: threonine-phosphate decarboxylase (EC 4.1.1.81). Genes: SAMN05216605_106102 (A0A1G8BYW8)
  O-phospho-L-threonine + H(+) = (R)-1-aminopropan-2-yl phosphate + CO2 [RHEA:11492]
Other members. Genes: SAMN05216605_103297 (A0A1G7XIU2), SAMN05216605_103303 (A0A1G7XJ66), SAMN05216605_103299 (A0A1G7XJ71), SAMN05216605_103305 (A0A1G7XJV6), cobD (SAMN05216605_106103, A0A1G8BYS4), cobQ (SAMN05216605_106101, A0A1G8BZ02), SAMN05216605_115165 (A0A1G8MDS0)
